A KEGG organism pathway
Organism: Weissella coleopterorum (Prokaryotes > Bacteria > Bacilli > Weissella)
Derived from the reference map by orthology, which does not show that the pathway is active here.

Reactions:
  Pyruvate + Thiamin diphosphate => 2-(alpha-Hydroxyethyl)thiamine diphosphate. Pyruvate + Thiamin diphosphate <=> 2-(alpha-Hydroxyethyl)thiamine diphosphate + CO2 (R00014, EC 1.2.4.1). Catalysed by pyruvate dehydrogenase E1 component subunit alpha: G7084_05505; pyruvate dehydrogenase E1 component subunit beta: G7084_05500.
  2-(alpha-Hydroxyethyl)thiamine diphosphate + Enzyme N6-(lipoyl)lysine <=> [Dihydrolipoyllysine-residue acetyltransferase] S-acetyldihydrolipoyllysine + Thiamin diphosphate (R03270, EC 1.2.4.1). Catalysed by pyruvate dehydrogenase E1 component subunit alpha: G7084_05505; pyruvate dehydrogenase E1 component subunit beta: G7084_05500.
  Enzyme N6-(dihydrolipoyl)lysine <=> Enzyme N6-(lipoyl)lysine. Enzyme N6-(dihydrolipoyl)lysine + NAD+ <=> Enzyme N6-(lipoyl)lysine + NADH + H+ (R07618, EC 1.8.1.4). Catalysed by dihydrolipoyl dehydrogenase: lpdA (G7084_05490).
  Dihydrolipoylprotein <=> Lipoylprotein. Dihydrolipoylprotein + NAD+ <=> Lipoylprotein + NADH + H+ (R03815, EC 1.8.1.4). Catalysed by dihydrolipoyl dehydrogenase: lpdA.
  (R)-Lipoate => Lipoyl-AMP. ATP + (R)-Lipoate <=> Diphosphate + Lipoyl-AMP (R07770, EC 6.3.1.20). Catalysed by lipoate---protein ligase: G7084_05510.
  Octanoic acid => [Lipoyl-carrier protein E2]-N6-octanoyl-L-lysine. ATP + Octanoic acid + Lipoyl-carrier protein E2 <=> [Lipoyl-carrier protein E2]-N6-octanoyl-L-lysine + AMP + Diphosphate (R12429, EC 6.3.1.20). Catalysed by lipoate---protein ligase: G7084_05510.
  (R)-Lipoate => Lipoylprotein. ATP + (R)-Lipoate + Glycine cleavage system H <=> Lipoylprotein + AMP + Diphosphate (R12433, EC 6.3.1.20). Catalysed by lipoate---protein ligase: G7084_05510.
  Dihydrolipoate => Dihydrolipoyl-AMP. ATP + Dihydrolipoate <=> Dihydrolipoyl-AMP + Diphosphate (R12434). Catalysed by lipoate---protein ligase: G7084_05510.
  (R)-Lipoate => Enzyme N6-(lipoyl)lysine. ATP + (R)-Lipoate + Lipoyl-carrier protein E2 <=> Enzyme N6-(lipoyl)lysine + AMP + Diphosphate (R12449, EC 6.3.1.20). Catalysed by lipoate---protein ligase: G7084_05510.

The pathway described above: Lipoic acid metabolism - Weissella coleopterorum
KEGG pathway wco00785
Class: Metabolism > Metabolism of cofactors and vitamins
